Monobactam biosynthesis - Gimesia fumaroli
KEGG pathway gfm00261
Organism: Gimesia fumaroli (Prokaryotes > Bacteria > Planctomycetota > Gimesia)
Genes are placed on KEGG's reference pathway by orthology. The organism may not use every step.
Class: Metabolism > Biosynthesis of other secondary metabolites

Monobactams are beta-lactam antibiotics containing a monocyclic beta-lactam nucleus, which is structurally different from penicillin and cephalosporin core structures with another fused ring. This diagram shows biosynthesis of nocardicin A, a naturally occurring monobactam, via the pentapeptide formed by condensation of L-4-hydroxyphenylglycine (L-pHPG), L-arginine and L-serine. Other naturally occurring monobactams are also shown but the biosynthetic pathway is not yet fully characterized. Sulfazecin and other 3-aminomonobactamic acid derivatives are derived from serine or threonine, and tabtoxinine-beta-lactam is a phytotoxin. Aztreonam, a synthetic monobactam originally isolated as SQ 26,180 from Chromobacterium violaceum, is the first clinically used monobactam.

Reactions
  L-Aspartate => 4-Phospho-L-aspartate. ATP + L-Aspartate <=> ADP + 4-Phospho-L-aspartate (R00480, EC 2.7.2.4). Catalysed by aspartate kinase: lysC (Enr17x_25710).
  Sulfate => Adenylyl sulfate. ATP + Sulfate <=> Diphosphate + Adenylyl sulfate (R00529, EC 2.7.7.4). Catalysed by sulfate adenylyltransferase: sat (Enr17x_35100).
  Pyruvate + L-Aspartate 4-semialdehyde => (2S,4S)-4-Hydroxy-2,3,4,5-tetrahydrodipicolinate. L-Aspartate 4-semialdehyde + Pyruvate <=> (2S,4S)-4-Hydroxy-2,3,4,5-tetrahydrodipicolinate + H2O (R10147, EC 4.3.3.7). Catalysed by 4-hydroxy-tetrahydrodipicolinate synthase: Enr17x_12350, dapA_1 (Enr17x_12920), yagE (Enr17x_13350), dapA_2 (Enr17x_17050), dapA_4 (Enr17x_31060).
  (2S,4S)-4-Hydroxy-2,3,4,5-tetrahydrodipicolinate => 2,3,4,5-Tetrahydrodipicolinate. 2,3,4,5-Tetrahydrodipicolinate + NAD+ + H2O <=> (2S,4S)-4-Hydroxy-2,3,4,5-tetrahydrodipicolinate + NADH + H+ (R04198, EC 1.17.1.8). Catalysed by 4-hydroxy-tetrahydrodipicolinate reductase: dapB (Enr17x_06670).
  (2S,4S)-4-Hydroxy-2,3,4,5-tetrahydrodipicolinate => 2,3,4,5-Tetrahydrodipicolinate. 2,3,4,5-Tetrahydrodipicolinate + NADP+ + H2O <=> (2S,4S)-4-Hydroxy-2,3,4,5-tetrahydrodipicolinate + NADPH + H+ (R04199, EC 1.17.1.8). Catalysed by 4-hydroxy-tetrahydrodipicolinate reductase: dapB.

Other genes on the map
  asd (Enr17x_23820): Aspartate-semialdehyde dehydrogenase [K00133; EC 1.2.1.11]
